salicylate biosynthesis I

Organism: Zea mays Oh43
Source: MaizeGDB_E2P2_Oh43 E2P2 pathway table (computationally predicted pathway/genome database)

Reaction steps:
1. chorismate => isochorismate (EC 5.4.4.2; ISOCHORSYN-RXN)
   enzyme: isochorismate synthase, encoded by Zm00039ab317130
2. isochorismate => salicylate + pyruvate (EC 4.2.99.21; RXN-1981)
   no enzyme is linked to this step in the database

Genes (1): Zm00039ab317130

Identifier: PWY-6406
Synonyms: salicylic acid biosynthesis
Pathway class: Salicylate Biosynthesis
Linked pathways: salicylate -> volatile benzenoid biosynthesis I (ester formation)
Evidence in the reference record: experimental
References: PMID 18451262, 11734859

Summary (from the reference record of this pathway):
Salicylate is an aromatic compound that is is common throughout the plant kingdom and is also found in some bacteria. Several bacterial genera utilize salicylate as a building block for low-molecular-weight organic Fe3+ chelators (siderophores), such as yersiniabactin in Yersinia pestis and Yersinia enterocolitica, pyochelin in Pseudomonas aeruginosa, and mycobactin in Mycobacterium tuberculosis. In bacteria salicylate is derived from chorismate in two steps, via isochorismate, as described in this pathway. Salicylate is also important in plants, where it induces flowering and is involved in resistance against pathogen infection through the systematic acquired resistance mechanism [PMID 15283665, 12873532]. While plants can make salicylate in more than one pathway (see salicylate biosynthesis II), genetic studies in Arabidopsis have shown that the bulk of salicylate is produced from chorismate [PMID 11734859]. In poplar, in contrast, it appears that the majority of salicylate is produced from the phenylpropanoid pathway [PMID 19996170, 16945088] (see salicylate biosynthesis II), however, an ICS enzyme from poplar is capable of increased SA production in Arabidopsis mutants that have reduced SA biosynthesis [PMID 19996170].
